KBase model GCF_001077715.1: One carbon pool by folate
Organism: Candidatus Coxiella mudrowiae
6 reactions and 3 genes.
The model file names no subsystems; reactions are grouped by the subsystem or pathway that their identifiers have in BiGG, VMH, KEGG or MetaCyc, so a group may be only a fragment of its pathway.

1. 5,10-methylenetetrahydrofolate:NADP+ oxidoreductase, EC 1.5.1.5
   NADP + 5-10-Methylenetetrahydrofolate <-> NADPH + 5-10-Methenyltetrahydrofolate  (cytosol)
   Genes: CleRt_RS06585
   KEGG R01220

2. 5,10-Methenyltetrahydrofolate 5-hydrolase(decyclizing), EC 3.5.4.9
   H2O + 5-10-Methenyltetrahydrofolate <-> H+ + 10-Formyltetrahydrofolate  (cytosol)
   Genes: CleRt_RS06585
   KEGG R01655

3. 5-Formyltetrahydrofolate cyclo-ligase (ADP-forming), EC 6.3.3.2
   ATP + 5-Formyltetrahydrofolate -> ADP + Phosphate + 5-10-Methenyltetrahydrofolate  (cytosol)
   Genes: CleRt_RS07545
   KEGG R02301

4. 5,6,7,8-Tetrahydrofolate:NADP+ oxidoreductase, EC 1.5.1.3
   NADP + Tetrahydrofolate <-> NADPH + H+ + Dihydrofolate  (cytosol)
   Genes: CleRt_RS07755
   KEGG R00939

5. Dihydrofolate:NADP+ oxidoreductase, EC 1.5.1.3
   NADP + Dihydrofolate <-> NADPH + H+ + Folate  (cytosol)
   Genes: CleRt_RS07755
   KEGG R02236

6. 5-methyltetrahydrofolate:NAD+ oxidoreductase, EC 1.5.1.20
   NADH + H+ + 5-10-Methylenetetrahydrofolate -> NAD + 5-Methyltetrahydrofolate  (cytosol)
   KEGG R07168